# autosomal dominant intellectual developmental disorder 30

Organism: Mus musculus
Source: Rat Genome Database disease ontology annotations
Evidence codes: ISO sequence orthology

An autosomal dominant intellectual developmental disorder that has material basis in an autosomal dominant mutation of the ZMYND11 gene on chromosome 10p15.3.

Genes annotated directly (2):
- Atp2b1 (ATPase, Ca++ transporting, plasma membrane 1): ISO from ClinVar PMID:25741868
- Zmynd11 (zinc finger, MYND domain containing 11): ISO from OMIM; ISO from ClinVar PMID:22542183

Identifier: DOID:0070060
Synonyms: autosomal dominant intellectual developmental disorder-30 with speech delay and behavioral abnormalities; autosomal dominant intellectual disability 30; autosomal dominant mental retardation 30; autosomal dominant non-syndromic intellectual disability 30; MRD30; ZMYND11-related condition
Parent terms: is a autosomal dominant intellectual developmental disorder
